Organism: Nocardioides luti. Proteins placed by automatic annotation (unreviewed entries).

Other members. Genes: lspA (H5V45_03255, A0A7X0RDL5)

Pathway: lipoprotein biosynthesis (signal peptide cleavage) (protein modification) in Nocardioides luti.
